Organism: Rippkaea orientalis PCC 8801. Proteins placed by automatic annotation (unreviewed entries).

Sub-pathway: cob(II)yrinate a,c-diamide from sirohydrochlorin (anaerobic route)
Step 6 of 10: cobalt-precorrin-5B (C(1))-methyltransferase (EC 2.1.1.195). Genes: cbiD (PCC8801_2363, B7K2I3)
  Co-precorrin-5B + S-adenosyl-L-methionine = Co-precorrin-6A + S-adenosyl-L-homocysteine [RHEA:26285]
Step 10 of 10: cobyrinate a,c-diamide synthase (glutamine-hydrolyzing) (EC 6.3.5.11). Genes: cbiA (PCC8801_0431, B7JUE8)
  cob(II)yrinate + 2 L-glutamine + 2 ATP + 2 H2O = cob(II)yrinate a,c diamide + 2 L-glutamate + 2 ADP + 2 phosphate + 2 H(+) [RHEA:26289]

Sub-pathway: adenosylcobalamin from cob(II)yrinate a,c-diamide
Step 5 of 7: adenosylcobinamide-phosphate guanylyltransferase (EC 2.7.7.62); adenosylcobinamide kinase (EC 2.7.1.156). Genes: PCC8801_1547 (B7JUQ6)
  adenosylcob(III)inamide phosphate + GTP + H(+) = adenosylcob(III)inamide-GDP + diphosphate [RHEA:22712]
  adenosylcob(III)inamide + GTP = adenosylcob(III)inamide phosphate + GDP + H(+) [RHEA:15765]
  adenosylcob(III)inamide + ATP = adenosylcob(III)inamide phosphate + ADP + H(+) [RHEA:15769]
Step 7 of 7: adenosylcobinamide-GDP ribazoletransferase (EC 2.7.8.26). Genes: cobS (PCC8801_1169, B7K2A1)
  alpha-ribazole + adenosylcob(III)inamide-GDP = adenosylcob(III)alamin + GMP + H(+) [RHEA:16049]
  alpha-ribazole 5'-phosphate + adenosylcob(III)inamide-GDP = adenosylcob(III)alamin 5'-phosphate + GMP + H(+) [RHEA:23560]

Not placed at a step:
Member: threonine-phosphate decarboxylase (EC 4.1.1.81). Genes: PCC8801_2936 (B7JW87)
  O-phospho-L-threonine + H(+) = (R)-1-aminopropan-2-yl phosphate + CO2 [RHEA:11492]
Member: tRNA (guanine(46)-N(7))-methyltransferase (EC 2.1.1.33). Genes: PCC8801_1478 (B7JUJ0), PCC8801_2154 (B7K036)
  guanosine(46) in tRNA + S-adenosyl-L-methionine = N(7)-methylguanosine(46) in tRNA + S-adenosyl-L-homocysteine [RHEA:42708]
Other members. Genes: PCC8801_1477 (B7JUI9), PCC8801_3100 (B7JX93), PCC8801_3628 (B7K1P8), PCC8801_1312 (B7K3N4), cobD (PCC8801_3805, B7K449), PCC8801_4032 (B7K5R8), PCC8801_4243 (B7K6B4)

Pathway: adenosylcobalamin biosynthesis (cofactor biosynthesis) in Rippkaea orientalis PCC 8801.
